Organism: Durio zibethinus
Source: MapMan bin assignment (PLAZA 5.0)

SYP5-group component (2):
Duzib213G0069, Duzib268G1221

SYP6-group component (3):
Duzib160G0652, Duzib192G0083, Duzib235G0074

SYP7-group component (5):
Duzib093G0618, Duzib128G0123, Duzib133G1125, Duzib138G1770, Duzib168G1215

Bs14-group component (5):
Duzib052G1024 Duzib133G0395 Duzib138G0125 Duzib151G1077 Duzib212G0529

SFT12-group component (3):
Duzib041G0585, Duzib093G0958, Duzib116G0544

MapMan bin: Vesicle trafficking > post-Golgi trafficking > target membrane fusion > membrane fusion complexes > Qc-type SNARE components
Identifier: 22.3.5.1.4
Parent bin: Vesicle trafficking > post-Golgi trafficking > target membrane fusion > membrane fusion complexes
Child terms with annotated genes: Vesicle trafficking > post-Golgi trafficking > target membrane fusion > membrane fusion complexes > Qc-type SNARE components > SYP5-group component (2); Vesicle trafficking > post-Golgi trafficking > target membrane fusion > membrane fusion complexes > Qc-type SNARE components > SYP6-group component (3); Vesicle trafficking > post-Golgi trafficking > target membrane fusion > membrane fusion complexes > Qc-type SNARE components > SYP7-group component (5); Vesicle trafficking > post-Golgi trafficking > target membrane fusion > membrane fusion complexes > Qc-type SNARE components > Bs14-group component (5); Vesicle trafficking > post-Golgi trafficking > target membrane fusion > membrane fusion complexes > Qc-type SNARE components > SFT12-group component (3)
